Regulon: C.cajan_36292 targets
Species: Cajanus cajan
Database: PlantRegMap
Method: promoter motif matches that lie in conserved elements or pass the FunTFBS conservation filter

Targets with a functional binding site (FunTFBS) (79):
C.cajan_00057, C.cajan_00200, C.cajan_01634, C.cajan_01897, C.cajan_02680, C.cajan_03108, C.cajan_03632, C.cajan_03978, C.cajan_04493, C.cajan_04714, C.cajan_05434, C.cajan_05462, C.cajan_05542, C.cajan_05826, C.cajan_05939, C.cajan_06704, C.cajan_08073, C.cajan_08179, C.cajan_08517, C.cajan_09178, C.cajan_12063, C.cajan_12089, C.cajan_12516, C.cajan_12910, C.cajan_13161,
C.cajan_13555, C.cajan_14327, C.cajan_14927, C.cajan_17057, C.cajan_18078, C.cajan_18111, C.cajan_18853, C.cajan_19472, C.cajan_21095, C.cajan_21451, C.cajan_21495, C.cajan_21641, C.cajan_21681, C.cajan_22765, C.cajan_22774, C.cajan_23448, C.cajan_24072, C.cajan_24132, C.cajan_24852, C.cajan_25347, C.cajan_25760, C.cajan_26252, C.cajan_26783, C.cajan_28256, C.cajan_29060,
C.cajan_29165, C.cajan_29266, C.cajan_29360, C.cajan_30654, C.cajan_30852, C.cajan_31771, C.cajan_32420, C.cajan_32496, C.cajan_32693, C.cajan_32846, C.cajan_33020, C.cajan_33768, C.cajan_34668, C.cajan_34717, C.cajan_35049, C.cajan_36003, C.cajan_36281, C.cajan_36508, C.cajan_37887, C.cajan_39104, C.cajan_40041, C.cajan_40332, C.cajan_41326, C.cajan_41327, C.cajan_43384,
C.cajan_45286, C.cajan_45823, C.cajan_46271, C.cajan_46579

Targets with a motif in a conserved element (473):
C.cajan_36151, C.cajan_12001, C.cajan_29000, C.cajan_11110, C.cajan_05620, C.cajan_30946, C.cajan_10599, C.cajan_18159, C.cajan_13246, C.cajan_36473, C.cajan_30904, C.cajan_16492, C.cajan_21374, C.cajan_35378, C.cajan_06692, C.cajan_21310, C.cajan_28045, C.cajan_23366, C.cajan_06561, C.cajan_27983, C.cajan_41592, C.cajan_24338, C.cajan_38326, C.cajan_41472, C.cajan_23882,
C.cajan_26197, C.cajan_35908, C.cajan_46364, C.cajan_37380, C.cajan_18649, C.cajan_36825, C.cajan_08331, C.cajan_24331, C.cajan_36141, C.cajan_15556, C.cajan_10204, C.cajan_22529, C.cajan_30924, C.cajan_10772, C.cajan_20294, C.cajan_05404, C.cajan_00210, C.cajan_02496, C.cajan_40896, C.cajan_16901, C.cajan_37777, C.cajan_18875, C.cajan_32930, C.cajan_29377, C.cajan_00581,
C.cajan_05060, C.cajan_18806, C.cajan_34219, C.cajan_28567, C.cajan_26632, C.cajan_24148, C.cajan_12390, C.cajan_36580, C.cajan_08963, C.cajan_29532, C.cajan_30069, C.cajan_17003, C.cajan_04259, C.cajan_36707, C.cajan_13997, C.cajan_48146, C.cajan_22694, C.cajan_42102, C.cajan_06524, C.cajan_21311, C.cajan_14446, C.cajan_05565, C.cajan_18577, C.cajan_23029, C.cajan_25871,
C.cajan_30777, C.cajan_31080, C.cajan_14646, C.cajan_05557, C.cajan_13679, C.cajan_40969, C.cajan_07019, C.cajan_29830, C.cajan_27049, C.cajan_09492, C.cajan_13368, C.cajan_35201, C.cajan_19240, C.cajan_30814, C.cajan_05982, C.cajan_31675, C.cajan_20544, C.cajan_15416, C.cajan_11114, C.cajan_13085, C.cajan_29311, C.cajan_09330, C.cajan_41970, C.cajan_03652, C.cajan_07116,
C.cajan_01529, C.cajan_17951, C.cajan_17832, C.cajan_38884, C.cajan_28047, C.cajan_12650, C.cajan_34505, C.cajan_24772, C.cajan_18502, C.cajan_18450, C.cajan_06371, C.cajan_00347, C.cajan_32491, C.cajan_03156, C.cajan_24663, C.cajan_07301, C.cajan_07024, C.cajan_34044, C.cajan_05430, C.cajan_01801, C.cajan_03769, C.cajan_07650, C.cajan_43733, C.cajan_09456, C.cajan_25607,
C.cajan_16917, C.cajan_16474, C.cajan_23501, C.cajan_05104, C.cajan_21379, C.cajan_14523, C.cajan_17862, C.cajan_43854, C.cajan_23255, C.cajan_20105, C.cajan_06940, C.cajan_07043, C.cajan_26868, C.cajan_00370, C.cajan_01043, C.cajan_23378, C.cajan_26569, C.cajan_01037, C.cajan_23518, C.cajan_32087, C.cajan_16049, C.cajan_24193, C.cajan_02872, C.cajan_12819, C.cajan_21316,
C.cajan_13162, C.cajan_32078, C.cajan_30483, C.cajan_09382, C.cajan_31325, C.cajan_28210, C.cajan_15324, C.cajan_22430, C.cajan_22707, C.cajan_02975, C.cajan_25558, C.cajan_25608, C.cajan_31003, C.cajan_05966, C.cajan_10923, C.cajan_15214, C.cajan_34550, C.cajan_34131, C.cajan_39888, C.cajan_11516, C.cajan_30171, C.cajan_32559, C.cajan_10567, C.cajan_35072, C.cajan_40030,
C.cajan_33687, C.cajan_10095, C.cajan_30478, C.cajan_18840, C.cajan_27929, C.cajan_14042, C.cajan_44313, C.cajan_01363, C.cajan_26245, C.cajan_10818, C.cajan_35450, C.cajan_00411, C.cajan_16678, C.cajan_03951, C.cajan_20118, C.cajan_21497, C.cajan_09682, C.cajan_32469, C.cajan_27302, C.cajan_05853, C.cajan_03318, C.cajan_11290, C.cajan_46802, C.cajan_25059, C.cajan_24662,
C.cajan_02511, C.cajan_08137, C.cajan_18889, C.cajan_02520, C.cajan_09725, C.cajan_10706, C.cajan_35878, C.cajan_21718, C.cajan_15208, C.cajan_17624, C.cajan_40829, C.cajan_45543, C.cajan_22492, C.cajan_16878, C.cajan_46447, C.cajan_35563, C.cajan_22303, C.cajan_08072, C.cajan_12002, C.cajan_15754, C.cajan_16338, C.cajan_03158, C.cajan_08962, C.cajan_05321, C.cajan_33252,
C.cajan_40167, C.cajan_25248, C.cajan_20689, C.cajan_03190, C.cajan_25670, C.cajan_07551, C.cajan_18979, C.cajan_14590, C.cajan_19400, C.cajan_36126, C.cajan_04026, C.cajan_24782, C.cajan_24776, C.cajan_30351, C.cajan_01858, C.cajan_43382, C.cajan_29457, C.cajan_17101, C.cajan_26948, C.cajan_20351, C.cajan_12759, C.cajan_00569, C.cajan_15346, C.cajan_21820, C.cajan_35929,
C.cajan_01372, C.cajan_21827, C.cajan_09769, C.cajan_43212, C.cajan_41441, C.cajan_39984, C.cajan_20965, C.cajan_18566, C.cajan_46462, C.cajan_44781, C.cajan_40264, C.cajan_29813, C.cajan_01500, C.cajan_20738, C.cajan_07383, C.cajan_01718, C.cajan_33924, C.cajan_11477, C.cajan_23904, C.cajan_08192, C.cajan_13670, C.cajan_14254, C.cajan_42133, C.cajan_37710, C.cajan_00170,
C.cajan_12170, C.cajan_19916, C.cajan_05572, C.cajan_27920, C.cajan_08183, C.cajan_01876, C.cajan_07333, C.cajan_23505, C.cajan_24532, C.cajan_35219, C.cajan_07115, C.cajan_05797, C.cajan_23450, C.cajan_47797, C.cajan_27937, C.cajan_37348, C.cajan_38403, C.cajan_19724, C.cajan_00793, C.cajan_18783, C.cajan_26851, C.cajan_03641, C.cajan_05722, C.cajan_10501, C.cajan_47009,
C.cajan_08858, C.cajan_03332, C.cajan_03089, C.cajan_32145, C.cajan_08204, C.cajan_01390, C.cajan_08004, C.cajan_22489, C.cajan_00839, C.cajan_24657, C.cajan_23145, C.cajan_21760, C.cajan_02171, C.cajan_07828, C.cajan_36398, C.cajan_01550, C.cajan_36768, C.cajan_28285, C.cajan_01638, C.cajan_45792, C.cajan_02157, C.cajan_40906, C.cajan_45853, C.cajan_16458, C.cajan_22736,
C.cajan_40068, C.cajan_34798, C.cajan_09536, C.cajan_18866, C.cajan_24332, C.cajan_28134, C.cajan_08465, C.cajan_42907, C.cajan_44560, C.cajan_07782, C.cajan_13749, C.cajan_12080, C.cajan_11343, C.cajan_01800, C.cajan_11313, C.cajan_19800, C.cajan_18910, C.cajan_29711, C.cajan_34666, C.cajan_13313, C.cajan_03451, C.cajan_12171, C.cajan_05732, C.cajan_01123, C.cajan_04434,
C.cajan_25450, C.cajan_07056, C.cajan_13590, C.cajan_22807, C.cajan_18215, C.cajan_47870, C.cajan_13805, C.cajan_19442, C.cajan_07095, C.cajan_15076, C.cajan_02501, C.cajan_31962, C.cajan_32960, C.cajan_15498, C.cajan_13017, C.cajan_32877, C.cajan_22241, C.cajan_24084, C.cajan_33869, C.cajan_09784, C.cajan_30692, C.cajan_08051, C.cajan_08408, C.cajan_25334, C.cajan_21181,
C.cajan_41651, C.cajan_33311, C.cajan_31654, C.cajan_11040, C.cajan_35218, C.cajan_13851, C.cajan_32277, C.cajan_36097, C.cajan_36785, C.cajan_01050, C.cajan_07361, C.cajan_06666, C.cajan_15763, C.cajan_12750, C.cajan_01044, C.cajan_35549, C.cajan_46307, C.cajan_00429, C.cajan_02151, C.cajan_12691, C.cajan_19008, C.cajan_02431, C.cajan_22611, C.cajan_29526, C.cajan_33667,
C.cajan_42381, C.cajan_17079, C.cajan_22868, C.cajan_05478, C.cajan_13076, C.cajan_01927, C.cajan_04052, C.cajan_26556, C.cajan_11581, C.cajan_29278, C.cajan_16504, C.cajan_36755, C.cajan_45214, C.cajan_13301, C.cajan_31744, C.cajan_32492, C.cajan_33682, C.cajan_45241, C.cajan_41442, C.cajan_04967, C.cajan_28099, C.cajan_03972, C.cajan_04379, C.cajan_42068, C.cajan_17992,
C.cajan_27223, C.cajan_38611, C.cajan_39754, C.cajan_40077, C.cajan_36460, C.cajan_12484, C.cajan_12441, C.cajan_04231, C.cajan_31456, C.cajan_21197, C.cajan_10207, C.cajan_10942, C.cajan_08943, C.cajan_10114, C.cajan_31740, C.cajan_03939, C.cajan_17425, C.cajan_05300, C.cajan_42408, C.cajan_08346, C.cajan_31230, C.cajan_15286, C.cajan_12021, C.cajan_32642, C.cajan_16247,
C.cajan_33680, C.cajan_44519, C.cajan_45481, C.cajan_18507, C.cajan_11375, C.cajan_22528, C.cajan_23884, C.cajan_05970, C.cajan_18216, C.cajan_10967, C.cajan_22891, C.cajan_01974, C.cajan_15996, C.cajan_22784, C.cajan_07189, C.cajan_08039, C.cajan_18769, C.cajan_31624, C.cajan_22069, C.cajan_33373, C.cajan_39518, C.cajan_13863, C.cajan_14928
